Organism: Pyricularia grisea. Proteins placed by automatic annotation (unreviewed entries).

Member: tRNA 4-demethylwyosine synthase (AdoMet-dependent) (EC 4.1.3.44). Genes: PgNI_01776 (A0A6P8BKC8)
  N(1)-methylguanosine(37) in tRNA(Phe) + pyruvate + S-adenosyl-L-methionine = 4-demethylwyosine(37) in tRNA(Phe) + 5'-deoxyadenosine + L-methionine + CO2 + H2O [RHEA:36347]
Member: tRNA(Phe) (4-demethylwyosine(37)-C(7)) aminocarboxypropyltransferase (EC 2.5.1.114). Genes: PgNI_07006 (A0A6P8B2N8)
  4-demethylwyosine(37) in tRNA(Phe) + S-adenosyl-L-methionine = 4-demethyl-7-[(3S)-3-amino-3-carboxypropyl]wyosine(37) in tRNA(Phe) + S-methyl-5'-thioadenosine + H(+) [RHEA:36355]
Member: tRNA(Phe) {7-[3-amino-3-(methoxycarbonyl)propyl]wyosine(37)-N}-methoxycarbonyltransferase (EC 2.3.1.231); tRNA(Phe) [7-(3-amino-3-carboxypropyl)wyosine(37)-O]-methyltransferase (EC 2.1.1.290). Genes: PgNI_09679 (A0A6P8AT44)
  7-[(3S)-(3-amino-3-methoxycarbonyl)propyl]wyosine(37) in tRNA(Phe) + S-adenosyl-L-methionine + CO2 = wybutosine(37) in tRNA(Phe) + S-adenosyl-L-homocysteine + 2 H(+) [RHEA:37119]
  7-[(3S)-3-amino-3-carboxypropyl]wyosine(37) in tRNA(Phe) + S-adenosyl-L-methionine = 7-[(3S)-(3-amino-3-methoxycarbonyl)propyl]wyosine(37) in tRNA(Phe) + S-adenosyl-L-homocysteine [RHEA:36903]

Pathway: wybutosine-tRNA(Phe) biosynthesis (trna modification) in Pyricularia grisea.
